Organism: Crinalium epipsammum PCC 9333. Proteins placed by automatic annotation (unreviewed entries).

Sub-pathway: 5-aminolevulinate from L-glutamyl-tRNA(Glu)
Step 1 of 2: glutamyl-tRNA reductase (EC 1.2.1.70). Genes: hemA (Cri9333_2110, K9VZQ7)
  (S)-4-amino-5-oxopentanoate + tRNA(Glu) + NADP(+) = L-glutamyl-tRNA(Glu) + NADPH + H(+) [RHEA:12344]
Step 2 of 2: glutamate-1-semialdehyde 2,1-aminomutase (EC 5.4.3.8). Genes: hemL (Cri9333_2101, K9VXY5)
  (S)-4-amino-5-oxopentanoate = 5-aminolevulinate [RHEA:14265]

Sub-pathway: coproporphyrinogen-III from 5-aminolevulinate
Step 1 of 4: porphobilinogen synthase (EC 4.2.1.24). Genes: Cri9333_1069 (K9VWV1), Cri9333_2440 (K9W0N2)
  2 5-aminolevulinate = porphobilinogen + 2 H2O + H(+) [RHEA:24064]
Step 3 of 4: uroporphyrinogen-III synthase (EC 4.2.1.75). Genes: Cri9333_1623 (K9VWM7)
  hydroxymethylbilane = uroporphyrinogen III + H2O [RHEA:18965]
Step 4 of 4: uroporphyrinogen decarboxylase (EC 4.1.1.37). Genes: hemE (Cri9333_2529, K9W1U6)
  uroporphyrinogen III + 4 H(+) = coproporphyrinogen III + 4 CO2 [RHEA:19865]

Sub-pathway: protoporphyrinogen-IX from coproporphyrinogen-III (O2 route)
Step 1 of 1: coproporphyrinogen oxidase (EC 1.3.3.3). Genes: hemF (Cri9333_0936, K9VV53)
  coproporphyrinogen III + O2 + 2 H(+) = protoporphyrinogen IX + 2 CO2 + 2 H2O [RHEA:18257]

Pathway: protoporphyrin-IX biosynthesis (porphyrin-containing compound metabolism) in Crinalium epipsammum PCC 9333.
